Pathway: Carbon fixation in photosynthetic organisms - Rathayibacter oskolensis
KEGG pathway roe00710
Organism: Rathayibacter oskolensis (Prokaryotes > Bacteria > Actinomycetota > Rathayibacter)
Derived from the reference map by orthology, which does not show that the pathway is active here.
Class: Metabolism > Energy metabolism

## Reductive pentose phosphate cycle (Calvin cycle) (module M00165, partly present)
1. CO2 + D-Ribulose 1,5-bisphosphate => 3-Phospho-D-glycerate. Reaction R00024. No gene is listed for this step.
2. 3-Phospho-D-glycerate => 3-Phospho-D-glyceroyl phosphate. ATP + 3-Phospho-D-glycerate <=> ADP + 3-Phospho-D-glyceroyl phosphate (R01512, EC 2.7.2.3). Catalysed by phosphoglycerate kinase: Q0F99_17410.
3. 3-Phospho-D-glyceroyl phosphate => D-Glyceraldehyde 3-phosphate. Reaction R01061 or R01063. No gene is listed for this step.
4. D-Glyceraldehyde 3-phosphate <=> Glycerone phosphate (R01015, EC 5.3.1.1). Catalysed by triosephosphate isomerase (TIM): tpiA (Q0F99_17415).
5. D-Glyceraldehyde 3-phosphate + Glycerone phosphate => D-Fructose 1,6-bisphosphate. D-Fructose 1,6-bisphosphate <=> Glycerone phosphate + D-Glyceraldehyde 3-phosphate (R01068, EC 4.1.2.13). Catalysed by fructose-bisphosphate aldolase, class II: fbaA (Q0F99_00620).
6. D-Fructose 1,6-bisphosphate => D-Fructose 6-phosphate. D-Fructose 1,6-bisphosphate + H2O <=> D-Fructose 6-phosphate + Orthophosphate (R00762, EC 3.1.3.11). Catalysed by fructose-1,6-bisphosphatase II: glpX (Q0F99_00615), Q0F99_12675.
7. D-Fructose 6-phosphate + D-Glyceraldehyde 3-phosphate => D-Erythrose 4-phosphate + D-Xylulose 5-phosphate. Reaction R01067. No gene is listed for this step.
8. D-Erythrose 4-phosphate + Glycerone phosphate => Sedoheptulose 1,7-bisphosphate. Sedoheptulose 1,7-bisphosphate <=> Glycerone phosphate + D-Erythrose 4-phosphate (R01829, EC 4.1.2.13). Catalysed by fructose-bisphosphate aldolase, class II: fbaA.
9. From the product of step 7: D-Erythrose 4-phosphate + D-Fructose 6-phosphate => Sedoheptulose 7-phosphate + D-Glyceraldehyde 3-phosphate. Sedoheptulose 7-phosphate + D-Glyceraldehyde 3-phosphate <=> D-Erythrose 4-phosphate + D-Fructose 6-phosphate (R08575, EC 2.2.1.2). Catalysed by transaldolase: tal (Q0F99_17450).
10. From the product of step 8: Sedoheptulose 1,7-bisphosphate => Sedoheptulose 7-phosphate. Reaction R01845. No gene is listed for this step.
11. Sedoheptulose 7-phosphate + D-Glyceraldehyde 3-phosphate => D-Ribose 5-phosphate + D-Xylulose 5-phosphate. Reaction R01641. No gene is listed for this step.
12. D-Ribose 5-phosphate <=> D-Ribulose 5-phosphate (R01056, EC 5.3.1.6). Catalysed by ribose 5-phosphate isomerase B: Q0F99_09580, Q0F99_16100, Q0F99_18600.
13. From the product of step 11: D-Xylulose 5-phosphate => D-Ribulose 5-phosphate. Reaction R01529. No gene is listed for this step.
14. D-Ribulose 5-phosphate => D-Ribulose 1,5-bisphosphate. Reaction R01523. No gene is listed for this step.

## Further reactions
- Oxaloacetate => (S)-Malate. (S)-Malate + NAD+ <=> Oxaloacetate + NADH + H+ (R00342, EC 1.1.1.37). Catalysed by malate dehydrogenase: Q0F99_10910.
